Biotin biosynthesis in Nannocystis poenicansa FL3

Genome GCF_026965555.1 (Myxococcota); 7 of 8 orthologous groups present.

- UbiE, Ubiquinone/menaquinone biosynthesis C-methylase UbiE/MenG (COG2226): O0S08_RS03325 (WP_269037502.1, 204 aa), O0S08_RS04130 (WP_269037658.1, 263 aa), O0S08_RS04885 (WP_269037816.1, 240 aa), O0S08_RS06095 (WP_269038061.1, 281 aa), O0S08_RS09880 (WP_269038806.1, 271 aa), O0S08_RS11380 (WP_269039105.1, 413 aa), O0S08_RS12945 (WP_269041957.1, 243 aa), O0S08_RS14970 (WP_269039818.1, 227 aa), O0S08_RS17295 (WP_269040265.1, 220 aa), O0S08_RS19315 (WP_269040664.1, 390 aa), O0S08_RS19815 (WP_269040761.1, 231 aa), O0S08_RS20460 (WP_269040882.1, 575 aa), O0S08_RS21110 (WP_269041001.1, 255 aa), O0S08_RS27175 (WP_269032203.1, 241 aa), O0S08_RS29575 (WP_269032688.1, 299 aa), O0S08_RS29865 (WP_269032743.1, 1079 aa), O0S08_RS29885 (WP_269032747.1, 270 aa), O0S08_RS30670 (WP_269032900.1, 263 aa), O0S08_RS31750 (WP_269033113.1, 348 aa), O0S08_RS36900 (WP_269034157.1, 229 aa), O0S08_RS37270 (WP_269034226.1, 272 aa), O0S08_RS38000 (WP_269034363.1, 263 aa), O0S08_RS39885 (WP_269034729.1, 266 aa), O0S08_RS44315 (WP_269035563.1, 286 aa), O0S08_RS45720 (WP_269035825.1, 200 aa), O0S08_RS46485 (WP_269035977.1, 837 aa), O0S08_RS46815 (WP_269036047.1, 269 aa)
- CypX, Cytochrome P450 (COG2124; EC 1.14.14.46): O0S08_RS00555 (WP_269036958.1, 401 aa), O0S08_RS01100 (WP_269037065.1, 434 aa), O0S08_RS03535 (WP_269037542.1, 399 aa), O0S08_RS03680 (WP_269037571.1, 461 aa), O0S08_RS03855 (WP_269037603.1, 437 aa), O0S08_RS04005 (WP_269037633.1, 441 aa), O0S08_RS04030 (WP_269037638.1, 424 aa), O0S08_RS04450 (WP_269037721.1, 394 aa), O0S08_RS04480 (WP_269037727.1, 407 aa), O0S08_RS05280 (WP_269037895.1, 418 aa), O0S08_RS05875 (WP_269038018.1, 445 aa), O0S08_RS08210 (WP_269038475.1, 426 aa), O0S08_RS10695 (WP_269038981.1, 407 aa), O0S08_RS10955 (WP_269039024.1, 212 aa), O0S08_RS11270 (WP_269039084.1, 449 aa), O0S08_RS11835 (WP_269039193.1, 460 aa), O0S08_RS12785 (WP_269039381.1, 448 aa), O0S08_RS13945 (WP_269039608.1, 425 aa), O0S08_RS13950 (WP_269039609.1, 413 aa), O0S08_RS14300 (WP_269039678.1, 475 aa), O0S08_RS16360 (WP_269040084.1, 459 aa), O0S08_RS21205 (WP_269041019.1, 416 aa), O0S08_RS26070 (WP_269031985.1, 437 aa), O0S08_RS27050 (WP_269032178.1, 413 aa), O0S08_RS27590 (WP_269032303.1, 391 aa), O0S08_RS31105 (WP_269032985.1, 431 aa), O0S08_RS31985 (WP_269033160.1, 411 aa), O0S08_RS32265 (WP_269033215.1, 404 aa), O0S08_RS32495 (WP_269033261.1, 416 aa), O0S08_RS32530 (WP_269033268.1, 556 aa), O0S08_RS33445 (WP_269033482.1, 462 aa), O0S08_RS34275 (WP_269033646.1, 463 aa), O0S08_RS34435 (WP_269033678.1, 354 aa), O0S08_RS36635 (WP_269034104.1, 395 aa), O0S08_RS36650 (WP_269034107.1, 395 aa), O0S08_RS37400 (WP_269034252.1, 466 aa), O0S08_RS39540 (WP_269034660.1, 401 aa), O0S08_RS39780 (WP_269034708.1, 403 aa), O0S08_RS39950 (WP_269034742.1, 371 aa), O0S08_RS44030 (WP_276082568.1, 513 aa), O0S08_RS44145 (WP_269035531.1, 470 aa), O0S08_RS46280 (WP_269035937.1, 445 aa), O0S08_RS50320 (WP_269036719.1, 453 aa)
- BioF, 7-keto-8-aminopelargonate synthetase (COG0156; EC 2.3.1.47): O0S08_RS10520 (WP_269038948.1, 835 aa), O0S08_RS18815 (WP_269040564.1, 418 aa), O0S08_RS29650 (WP_269032702.1, 396 aa), O0S08_RS33995 (WP_269033592.1, 417 aa), O0S08_RS48025 (WP_269036285.1, 389 aa)
- BioA, Adenosylmethionine-8-amino-7-oxononanoate aminotransferase (COG0161; EC 2.6.1.62): O0S08_RS04740 (WP_269037783.1, 440 aa), O0S08_RS15700 (WP_269039955.1, 444 aa), O0S08_RS27100 (WP_269032188.1, 1006 aa), O0S08_RS27110 (WP_269032190.1, 408 aa)
- BioD, Dethiobiotin synthetase (COG0132; EC 6.3.3.3): O0S08_RS50295 (WP_269036714.1, 234 aa)
- BioB, Biotin synthase (COG0502; EC 2.8.1.6): O0S08_RS12990 (WP_269039421.1, 365 aa)
- BirA2, Biotin-protein ligase (COG0340; EC 6.3.4.15): O0S08_RS46325 (WP_269035944.1, 258 aa)
Not found in this genome: BioW (COG1424)
